# Glutathione metabolism - Candidatus Pelagibacter giovannonii
KEGG pathway peg00480
Organism: Candidatus Pelagibacter giovannonii (Prokaryotes > Bacteria > Alphaproteobacteria > Pelagibacter)
Derived from the reference map by orthology, which does not show that the pathway is active here.
Class: Metabolism > Metabolism of other amino acids

[Glutathione biosynthesis, glutamate => glutathione (module M00118, complete in this genome)]
1. L-Glutamate => gamma-L-Glutamyl-L-cysteine. ATP + L-Glutamate + L-Cysteine <=> ADP + Orthophosphate + gamma-L-Glutamyl-L-cysteine (R00894, EC 6.3.2.2). Catalysed by glutamate---cysteine ligase: E5R92_02575.
2. gamma-L-Glutamyl-L-cysteine => Glutathione. ATP + gamma-L-Glutamyl-L-cysteine + Glycine <=> ADP + Orthophosphate + Glutathione (R00497, EC 6.3.2.3). Catalysed by glutathione synthase: gshB (E5R92_02580).

[Further reactions]
* 5-Oxoproline => L-Glutamate. ATP + 5-Oxoproline + 2 H2O <=> ADP + Orthophosphate + L-Glutamate (R00251, EC 3.5.2.9). Catalysed by 5-oxoprolinase (ATP-hydrolysing) subunit A: E5R92_02760.
* Glutathione => Glutathione disulfide. Hydrogen peroxide + 2 Glutathione <=> Glutathione disulfide + 2 H2O (R00274, EC 1.11.1.9). Catalysed by glutathione peroxidase: E5R92_01000.
* Cys-Gly => Glycine + L-Cysteine. Cys-Gly + H2O <=> L-Cysteine + Glycine (R00899, EC 3.4.11.1). Catalysed by leucyl aminopeptidase: E5R92_02485.
* R-S-Cysteinylglycine => S-Substituted L-cysteine + Glycine. R-S-Cysteinylglycine + H2O <=> S-Substituted L-cysteine + Glycine (R04951, EC 3.4.11.1). Catalysed by leucyl aminopeptidase: E5R92_02485.
* Glutathione => Glutathione disulfide. 2 Glutathione + ROOH <=> Glutathione disulfide + H2O + ROH (R12578, EC 1.11.1.27). Catalysed by glutaredoxin/glutathione-dependent peroxiredoxin: E5R92_05655.
* NADP+ => NADPH. Isocitrate + NADP+ <=> 2-Oxoglutarate + CO2 + NADPH + H+ (R00267, EC 1.1.1.42). Catalysed by isocitrate dehydrogenase: E5R92_02850.
* L-Ornithine => Putrescine. L-Ornithine <=> Putrescine + CO2 (R00670, EC 4.1.1.17). Catalysed by ornithine decarboxylase: E5R92_05300.
* Putrescine => Spermidine. S-Adenosylmethioninamine + Putrescine <=> 5'-Methylthioadenosine + Spermidine (R01920, EC 2.5.1.16). Catalysed by spermidine synthase: speD (E5R92_07340).
* Cadaverine => Aminopropylcadaverine. S-Adenosylmethioninamine + Cadaverine <=> 5'-Methylthioadenosine + Aminopropylcadaverine (R08359, EC 2.5.1.16). Catalysed by spermidine synthase: speD.

[Modules complete in this genome]
* Glutathione biosynthesis, glutamate => glutathione (M00118)
